Pathway: Sulfur metabolism - Chryseobacterium rhizoplanae
KEGG pathway crhi00920
Organism: Chryseobacterium rhizoplanae (Prokaryotes > Bacteria > Bacteroidota > Chryseobacterium)
The steps and any description are KEGG's general ones. This genome's genes are matched to them by orthology.
Class: Metabolism > Energy metabolism

## Cysteine biosynthesis, serine => cysteine (module M00021, complete in this genome)
1. L-Serine => O-Acetyl-L-serine. L-Serine + Acetyl-CoA <=> O-Acetyl-L-serine + CoA (R00586, EC 2.3.1.30). Catalysed by serine O-acetyltransferase: KB553_03930, KB553_17435.
2. O-Acetyl-L-serine + Hydrogen sulfide => L-Cysteine. O-Acetyl-L-serine + Hydrogen sulfide <=> L-Cysteine + Acetate (R00897, EC 2.5.1.47). Catalysed by cysteine synthase: cysK (KB553_03935).

## Assimilatory sulfate reduction, sulfate => H2S (module M00176, partly present)
1. Sulfate <=> Adenylyl sulfate. ATP + Sulfate <=> Diphosphate + Adenylyl sulfate (R00529, EC 2.7.7.4). Catalysed by sulfate adenylyltransferase subunit 1: KB553_03925; sulfate adenylyltransferase subunit 2: cysD (KB553_03920).
2. Adenylyl sulfate => 3'-Phosphoadenylyl sulfate. Reaction R00509. No gene is listed for this step.
3. 3'-Phosphoadenylyl sulfate => Sulfite. Thioredoxin + 3'-Phosphoadenylyl sulfate <=> Thioredoxin disulfide + Sulfite + Adenosine 3',5'-bisphosphate (R02021, EC 1.8.4.8). Catalysed by phosphoadenosine phosphosulfate reductase: KB553_03915.
4. Sulfite <=> Hydrogen sulfide. Hydrogen sulfide + 3 NADP+ + 3 H2O <=> Sulfite + 3 NADPH + 3 H+ (R00858, EC 1.8.1.2). Catalysed by sulfite reductase (NADPH) flavoprotein alpha-component: KB553_03945; sulfite reductase (NADPH) hemoprotein beta-component: KB553_03950.

## Further reactions
  Thiosulfate => Tetrathionate. 2 Thiosulfate + Decylubiquinone <=> Tetrathionate + Decylubiquinol (R07177, EC 1.8.5.2). Catalysed by thiosulfate dehydrogenase (quinone): KB553_07755.
  3'-Phosphoadenylyl sulfate => Adenylyl sulfate. 3'-Phosphoadenylyl sulfate + H2O <=> Adenylyl sulfate + Orthophosphate (R00508, EC 3.1.3.7). Catalysed by bifunctional oligoribonuclease and PAP phosphatase NrnA: KB553_13050.
  O-Succinyl-L-homoserine + Hydrogen sulfide => Succinate + L-Homocysteine. O-Succinyl-L-homoserine + Hydrogen sulfide <=> L-Homocysteine + Succinate (R01288, EC 2.5.1.-). Catalysed by O-succinylhomoserine sulfhydrylase: KB553_18440.
  Thiosulfate => Sulfite. Thiosulfate + Cyanide ion <=> Sulfite + Thiocyanate (R01931, EC 2.8.1.1). Catalysed by thiosulfate/3-mercaptopyruvate sulfurtransferase: KB553_16200.
  L-Homoserine => O-Succinyl-L-homoserine. Succinyl-CoA + L-Homoserine <=> CoA + O-Succinyl-L-homoserine (R01777, EC 2.3.1.46). Catalysed by homoserine O-acetyltransferase/O-succinyltransferase: KB553_18430.

## Modules complete in this genome
  Cysteine biosynthesis, serine => cysteine (M00021)
